One subsystem of EMBL GEMs Sphingomonas hankookensis CN3, a genome-scale metabolic model of Sphingomonas hankookensis CN3: 7 reactions and 7 genes.
The model file names no subsystems; reactions are grouped by the subsystem or pathway that their identifiers have in BiGG, VMH, KEGG or MetaCyc, so a group may be only a fragment of its pathway.

1. Allantoinase, EC 3.5.2.5
   Allantoin + H2O -> Allantoate + H+  (cytosol)
   Genes: WP_066689373.1 or WP_066690140.1

2. L-glutamate ferredoxin oxidoreductase, EC 1.4.7.1
   2-Oxoglutarate + L-Glutamine + 2 H+ + 2 Reduced ferredoxin -> 2 L-Glutamate + 2 Oxidized ferredoxin  (cytosol)
   Genes: WP_066693004.1

3. GLYCL 2, EC 2.1.2.10
   CO2 + 5,10-Methylenetetrahydrofolate + NADH + Ammonium -> Glycine + NAD+ + 5,6,7,8-Tetrahydrofolate  (cytosol)
   Genes: WP_084401544.1

4. Carboxylic acid dissociation
   CO2 + H2O <-> Carbonic acid  (cytosol)
   Genes: WP_066689690.1 or WP_066689691.1

5. Ferredoxin-nitrate reductase, EC 1.7.7.2
   2 H+ + Nitrate + 2 Reduced ferredoxin -> H2O + Nitrite + 2 Oxidized ferredoxin  (cytosol)
   Genes: WP_066689874.1

6. Nitrate reductase (Menaquinol-8) (periplasm), EC 1.7.99.4
   Menaquinol 8 [cytosol] + Nitrate [periplasm] -> Menaquinone 8 [cytosol] + H2O [periplasm] + Nitrite [periplasm]

7. Ureidoglycolate hydrolase, EC 3.5.3.19
   2 H+ + H2O + (-)-Ureidoglycolate -> CO2 + Glyoxylate + 2 Ammonium  (cytosol)

Genes: WP_066689373.1, WP_066690140.1, WP_066693004.1, WP_084401544.1, WP_066689690.1, WP_066689691.1, WP_066689874.1

Subsystem: Nitrogen metabolism